Gluconeogenesis in Flavobacterium crassostreae

Class: Carbohydrate biosynthesis. Proteins placed by automatic annotation (unreviewed entries).

Member: glucose-6-phosphate isomerase (EC 5.3.1.9). Genes: pgi (LPBF_04770, A0A1B9E5S5)
  alpha-D-glucose 6-phosphate = beta-D-fructose 6-phosphate [RHEA:11816]
Member: triose-phosphate isomerase (EC 5.3.1.1). Genes: tpiA (LPBF_01165, A0A1B9E9L9)
  D-glyceraldehyde 3-phosphate = dihydroxyacetone phosphate [RHEA:18585]
Member: phosphoenolpyruvate carboxykinase (ATP) (EC 4.1.1.49). Genes: pckA (LPBF_02060, A0A1B9E955)
  oxaloacetate + ATP = phosphoenolpyruvate + ADP + CO2 [RHEA:18617]
